One subsystem of phaeogem Aureococcus anophagefferens, a genome-scale metabolic model of Aureococcus anophagefferens: 5 reactions and 13 genes.

reaction | equation | compartment | EC | gene rule | PMID
Acetyl-CoA:D-glucosamine-1-phosphate N-acetyltransferase | acetyl-CoA + α-D-glucosamine 1-phosphate → N-acetyl-α-D-glucosamine 1-phosphate + CoA + H+ | cytosol | - | EGB10911 | -
UTP:N-acetyl-alpha-D-glucosamine-1-phosphate uridylyltransferase | UTP + N-acetyl-α-D-glucosamine 1-phosphate + H+ → UDP-N-acetyl-α-D-glucosamine + diphosphate | cytosol | - | (EGB10569) or (EGB06594) or (EGB01769) or (EGB08849 and EGB11484 and EGB01938) or (EGB10911) or (EGB10023) or (EGB11206) | -
Phosphoenolpyruvate:UDP-N-acetyl-D-glucosamine | UDP-N-acetyl-α-D-glucosamine + phosphoenolpyruvate → UDP-N-acetyl-α-D-glucosamine-enolpyruvate + phosphate | cytosol | - | (EGB08916) or (EGB09108) | -
UDP-N-acetylmuramate:NADP+ oxidoreductase | H+ + NADPH + UDP-N-acetyl-α-D-glucosamine-enolpyruvate → NADP+ + UDP-N-acetyl-α-D-muramate | cytosol | - | EGB09754 | -
N-Acetyl-D-glucosamine-6-phosphate amidohydrolase | H2O + N-acetyl-D-glucosamine 6-phosphate → D-glucosamine 6-phosphate + acetate | cytosol | - | EGB07278 | -

Genes: EGB10911, EGB10569, EGB06594, EGB01769, EGB08849, EGB11484, EGB01938, EGB10023, EGB11206, EGB07278, EGB08916, EGB09108, EGB09754

Subsystem: peptidoglycan recycling I